A KEGG organism pathway
Organism: Firmicutes bacterium ASF500 (Prokaryotes > Bacteria > other Bacillota > unclassified Bacillota)
The steps and any description are KEGG's general ones. This genome's genes are matched to them by orthology.
Only part of this genome's gene assignments is listed here.

## Interactions and regulation (reference wiring, genes placed by orthology)
Orthophosphate is linked to the complex of pstC + pstS (relation type not given).
Lipopolysaccharide is linked to the complex of tagH_1/tagH_2/tagH_3 + N510_000545 [wzm]/N510_001294 [wzm] (relation type not given).
Spermidine/Putrescine is linked to the complex of potA_1 + potH (relation type not given).
Molybdate is linked to modA (relation type not given).
L-Cystine is linked to the complex of tcyB + tcyA (relation type not given).
L-Arginine/L-Lysine/L-Histidine is linked to artM (relation type not given).
Maltose/Maltodextrin is linked to msmX (relation type not given).
Galactose oligosaccharide/Cyclomaltodextrin/Maltodextrin is linked to the complex of msmX + ngcG_1 + cycB (relation type not given).
Melibiose/Raffinose/Isomaltotriose is linked to the complex of msmX + dasC_2 + melD_1/lacF_2 (relation type not given).
Mannitol/D-Sorbitol is linked to msmX (relation type not given).
Sucrose/Maltose/alpha,alpha-Trehalose is linked to msmX (relation type not given).
N-Acetyl-D-glucosamine is linked to the complex of ngcG_2 + N510_000905 [ngcE] (relation type not given).
Cellobiose is linked to the complex of msmX + araQ_1 (relation type not given).
alpha-1,5-L-Arabinobiose/alpha-1,5-L-Arabinotriose/alpha-1,5-L-Arabinotetraose is linked to msmX (relation type not given).
Chitobiose is linked to msmX (relation type not given).
Fe(III)dicitrate is linked to fecE (relation type not given).
D-Glucose/D-Mannose is linked to msmX (relation type not given).
Adenosine/Inosine/Uridine is linked to mglA_2/rbsA (relation type not given).
Zinc cation is linked to the complex of znuC + znuB + yfeA (relation type not given).
Methyl beta-D-galactoside is linked to the complex of mglA_1 + mglC + mglB_1/mglB_2 (relation type not given).
D-Galactofuranose is linked to the complex of fruK + fruF/yjfF (relation type not given).
Biotin is linked to bioY (relation type not given).
Biotin is linked to the complex of ecfT + ecfA1 + bioY (relation type not given).

## Genes
modA (N510_002980): molybdate transport system substrate-binding protein [K02020]
pstC (N510_001062): phosphate transport system permease protein [K02037]
pstS (N510_001063): phosphate transport system substrate-binding protein [K02040]
tcyA (N510_000982): L-cystine transport system substrate-binding protein [K02424]
bioY (N510_000069): biotin transport system substrate-specific component [K03523]
N510_000545: hypothetical protein [K09690]
N510_001294: hypothetical protein [K09690]
tagH_1 (N510_000544): homopolymeric O-antigen transport system ATP-binding protein [K09691; EC 7.5.2.14]
tagH_2 (N510_000660): homopolymeric O-antigen transport system ATP-binding protein [K09691; EC 7.5.2.14]
tagH_3 (N510_001295): homopolymeric O-antigen transport system ATP-binding protein [K09691; EC 7.5.2.14]
ftsX (N510_000864): cell division transport system permease protein [K09811]
ftsE_1 (N510_000865): cell division transport system ATP-binding protein [K09812]
ftsE_2 (N510_002921): cell division transport system ATP-binding protein [K09812]
yfeA (N510_001676): zinc transport system substrate-binding protein [K09815]
znuB (N510_001674): zinc transport system permease protein [K09816]
znuC (N510_001675): zinc transport system ATP-binding protein [K09817; EC 7.2.2.20]
tcyB (N510_000983): L-cystine transport system permease protein [K10009]
msmX (N510_002679): multiple sugar transport system ATP-binding protein [K10112; EC 7.5.2.-]
melD_1 (N510_000904): raffinose/stachyose/melibiose transport system permease protein [K10118]
lacF_2 (N510_001952): raffinose/stachyose/melibiose transport system permease protein [K10118]
dasC_2 (N510_001951): raffinose/stachyose/melibiose transport system permease protein [K10119]
N510_000905: hypothetical protein [K10200]
ngcG_2 (N510_002948): N-acetylglucosamine transport system permease protein [K10202]
araQ_1 (N510_001336): cellobiose transport system permease protein [K10242]
mglB_1 (N510_001770): methyl-galactoside transport system substrate-binding protein [K10540]
mglB_2 (N510_001777): methyl-galactoside transport system substrate-binding protein [K10540]
mglC (N510_001772): methyl-galactoside transport system permease protein [K10541]
mglA_1 (N510_001771): methyl-galactoside transport system ATP-binding protein [K10542; EC 7.5.2.11]
fruK (N510_002186): galactofuranose transport system ATP-binding protein [K10820; EC 7.5.2.9]
potH (N510_001713): spermidine/putrescine transport system permease protein [K11071]
potA_1 (N510_001712): spermidine/putrescine transport system ATP-binding protein [K11072; EC 7.6.2.11]
cycB (N510_003474): arabinogalactan oligomer / maltooligosaccharide transport system substrate-binding protein [K15770]
ngcG_1 (N510_000903): arabinogalactan oligomer / maltooligosaccharide transport system permease protein [K15772]
ecfT (N510_000321): energy-coupling factor transport system permease protein [K16785]
ecfA1 (N510_000323): energy-coupling factor transport system ATP-binding protein [K16786; EC 7.-.-.-]
btuD_2 (N510_000287): ATP-binding cassette, subfamily B, multidrug efflux pump [K18888]
expZ (N510_001898): lincosamide and streptogramin A transport system ATP-binding/permease protein [K19350]
artM (N510_000699): arginine/lysine/histidine transport system ATP-binding protein [K23060; EC 7.4.2.1]
fecE (N510_001525): ferric citrate transport system ATP-binding protein [K23184; EC 7.2.2.18]
fruF (N510_002187): Fructose import permease protein FruF [K23509]
yjfF (N510_002188): Inner membrane ABC transporter permease protein YjfF [K23509]
mglA_2 (N510_001866): general nucleoside transport system ATP-binding protein [K23537]
rbsA (N510_003361): general nucleoside transport system ATP-binding protein [K23537]

The pathway described above: ABC transporters - Firmicutes bacterium ASF500
KEGG pathway fbs02010
Class: Environmental Information Processing > Membrane transport
